# Arginine and proline metabolism - Clostridium fermenticellae
KEGG pathway cfer00330
Organism: Clostridium fermenticellae (Prokaryotes > Bacteria > Clostridia > Clostridium)
Genes are placed on KEGG's reference pathway by orthology. The organism may not use every step.
Class: Metabolism > Amino acid metabolism

## Polyamine biosynthesis, arginine => agmatine => putrescine => spermidine (module M00133, partly present)
Step 1: L-Arginine => Agmatine. L-Arginine <=> Agmatine + CO2 (R00566, EC 4.1.1.19). Catalysed by arginine decarboxylase: D4Z93_04375.
Step 2: Agmatine => Putrescine. Reaction R01157. No gene is listed for this step.
Step 3: New starting compound: S-Adenosyl-L-methionine => S-Adenosylmethioninamine. S-Adenosyl-L-methionine + H+ <=> S-Adenosylmethioninamine + CO2 (R00178, EC 4.1.1.50). Catalysed by S-adenosylmethionine decarboxylase: D4Z93_07115.
Step 4: S-Adenosylmethioninamine + Putrescine => Spermidine. S-Adenosylmethioninamine + Putrescine <=> 5'-Methylthioadenosine + Spermidine (R01920, EC 2.5.1.16). Catalysed by spermidine synthase: D4Z93_04470.

## Further reactions
  (S)-1-Pyrroline-5-carboxylate <=> L-Proline. L-Proline + NADP+ <=> (S)-1-Pyrroline-5-carboxylate + NADPH + H+ (R01251, EC 1.5.1.2). Catalysed by pyrroline-5-carboxylate reductase: D4Z93_03620, D4Z93_05165.
  (S)-1-Pyrroline-5-carboxylate <=> L-Proline. L-Proline + NAD+ <=> (S)-1-Pyrroline-5-carboxylate + NADH + H+ (R01248, EC 1.5.1.2). Catalysed by pyrroline-5-carboxylate reductase: D4Z93_03620, D4Z93_05165.
  L-Arginine => L-Ornithine. L-Arginine + H2O <=> L-Ornithine + Urea (R00551, EC 3.5.3.1). Catalysed by arginase: rocF (D4Z93_06975).
  L-1-Pyrroline-3-hydroxy-5-carboxylate => Hydroxyproline. Hydroxyproline + NAD+ <=> L-1-Pyrroline-3-hydroxy-5-carboxylate + NADH + H+ (R03291, EC 1.5.1.2). Catalysed by pyrroline-5-carboxylate reductase: D4Z93_03620, D4Z93_05165.
  Hydroxyproline => (S)-1-Pyrroline-5-carboxylate. Hydroxyproline <=> (S)-1-Pyrroline-5-carboxylate + H2O (R11819, EC 4.2.1.172). Catalysed by trans-4-hydroxy-L-proline dehydratase: D4Z93_05160.
  L-1-Pyrroline-3-hydroxy-5-carboxylate => Hydroxyproline. Hydroxyproline + NADP+ <=> L-1-Pyrroline-3-hydroxy-5-carboxylate + NADPH + H+ (R03293, EC 1.5.1.2). Catalysed by pyrroline-5-carboxylate reductase: D4Z93_03620, D4Z93_05165.
  L-erythro-4-Hydroxyglutamate => (4R)-4-Hydroxy-2-oxoglutarate. L-erythro-4-Hydroxyglutamate + 2-Oxoglutarate <=> (4R)-4-Hydroxy-2-oxoglutarate + L-Glutamate (R05052, EC 2.6.1.1). Catalysed by aspartate aminotransferase: D4Z93_11150, D4Z93_05980; aspartate aminotransferase: D4Z93_02175, D4Z93_11895.
  L-Proline <=> D-Proline (R01255, EC 5.1.1.4). Catalysed by proline racemase: D4Z93_00670, D4Z93_07390.
  D-Proline => 5-Aminopentanoate. 5-Aminopentanoate <=> D-Proline (R02825, EC 1.21.4.1). Catalysed by D-proline reductase (dithiol) PrdA: prdA (D4Z93_00645), prdA (D4Z93_07410); D-proline reductase (dithiol) PrdB: prdB (D4Z93_00655), prdB (D4Z93_07400).
  Peptide => L-Proline. Peptide + H2O <=> L-Proline + Peptide (R00135, EC 3.4.11.5). Catalysed by proline iminopeptidase: D4Z93_12245.
